Organism: Allonocardiopsis opalescens. Proteins placed by automatic annotation (unreviewed entries).

Sub-pathway: (S)-malate from isocitrate
Step 2 of 2: malate synthase (EC 2.3.3.9). Genes: glcB (CLV72_10769, A0A2T0PYD2), CLV72_1011273 (A0A2T0QFL4)
  glyoxylate + acetyl-CoA + H2O = (S)-malate + CoA + H(+) [RHEA:18181]

Pathway: glyoxylate cycle (carbohydrate metabolism) in Allonocardiopsis opalescens.
